L-leucine degradation in Meleagris gallopavo

Class: Amino-acid degradation. Proteins placed by automatic annotation (unreviewed entries).

Sub-pathway: (S)-3-hydroxy-3-methylglutaryl-CoA from 3-isovaleryl-CoA
Step 1 of 3: isovaleryl-CoA dehydrogenase (EC 1.3.8.4); short-chain acyl-CoA dehydrogenase (EC 1.3.8.1). Genes: IVD (G1MWK3)
  3-methylbutanoyl-CoA + oxidized [electron-transfer flavoprotein] + H(+) = 3-methylbut-2-enoyl-CoA + reduced [electron-transfer flavoprotein] [RHEA:12276]
  hexanoyl-CoA + oxidized [electron-transfer flavoprotein] + H(+) = (2E)-hexenoyl-CoA + reduced [electron-transfer flavoprotein] [RHEA:43464]
  pentanoyl-CoA + oxidized [electron-transfer flavoprotein] + H(+) = (2E)-pentenoyl-CoA + reduced [electron-transfer flavoprotein] [RHEA:43456]
  butanoyl-CoA + oxidized [electron-transfer flavoprotein] + H(+) = (2E)-butenoyl-CoA + reduced [electron-transfer flavoprotein] [RHEA:24004]
Step 2 of 3: methylcrotonoyl-CoA carboxylase (EC 6.4.1.4). Genes: LOC100539364 (G1NHF5)
  3-methylbut-2-enoyl-CoA + hydrogencarbonate + ATP = 3-methyl-(2E)-glutaconyl-CoA + ADP + phosphate + H(+) [RHEA:13589]
